# Btc
Organism: Rattus norvegicus (translated from human by orthology)
Evidence: text mining, prediction, high-throughput screens or automatic expansion of pathway diagrams; not curated as such by hand
Identifier: Q9JJM4

Text-mined or predicted regulation:
- Pax6 (Paired box protein Pax-6) induces transcription of Btc [ExTRI; PMID 15979049]
- Transcription factors without a cited paper, each regulates transcription of Btc: A0A8I5ZMQ8, A6IHU9, Esr1, Fos, Foxa1, Gata2, Gata3, Prdm14, Runx1, Tfap2c [PAZAR, DoRothEA confidence D]; Znf750 [ReMap, DoRothEA confidence D]